Organism: Chlamydomonas reinhardtii
Source: MapMan bin assignment (MapMan 3, JGI v5.5)

Genes assigned to this bin (2):
- CHLRE_11g467622v5 (uncharacterized protein)
- CHLRE_17g741050v5 (uncharacterized protein)

MapMan bin: hormone metabolism > auxin > induced-regulated-responsive-activated
Identifier: 17.2.3
Parent bin: hormone metabolism > auxin
